TCA cycle in Methanimicrococcus sp. Es2

Genome GCF_032594435.1 (Euryarchaeota); 4 of 16 orthologous groups present.

- GltA, Citrate synthase (COG0372; EC 2.3.3.16): MmiEs2_RS07485 (WP_316559244.1, 530 aa)
- LeuB, Isocitrate dehydrogenase (COG0473; EC 1.1.1.42): MmiEs2_RS00670 (WP_316559524.1, 338 aa), MmiEs2_RS03070 (WP_316559969.1, 357 aa), MmiEs2_RS07860 (WP_316559314.1, 378 aa)
- TtdA, Fumarate hydratase class I, N-terminal domain (COG1951; EC 4.2.1.2): MmiEs2_RS04695 (WP_316558730.1, 290 aa)
- FumA, Fumarate hydratase class I, C-terminal domain (COG1838; EC 4.2.1.2): MmiEs2_RS04700 (WP_316558731.1, 201 aa)
Not found in this genome: AcnA (COG1048), AcnB (COG1049), Icd (COG0538), IcdM (COG2838), SucA (COG0567), SucD (COG0074), SucC (COG0045), SdhA (COG1053), SdhB/FrdB (COG0479), FumC (COG0114), Mdh (COG0039), AllD (COG2055)
